# Biotin metabolism - Acinonyx jubatus (cheetah)
KEGG pathway aju00780
Organism: Acinonyx jubatus (cheetah) (Eukaryotes > Animals > Mammals > Carnivora)
The steps and any description are KEGG's general ones. This genome's genes are matched to them by orthology.
Class: Metabolism > Metabolism of cofactors and vitamins

Reactions
  Malonyl-[acp] methyl ester => 3-Ketoglutaryl-[acp] methyl ester. Malonyl-[acp] methyl ester + Malonyl-[acyl-carrier protein] <=> 3-Ketoglutaryl-[acp] methyl ester + CO2 + Acyl-carrier protein (R10115, EC 2.3.1.179). Catalysed by 3-oxoacyl-[acyl-carrier-protein] synthase II: OXSM (106988247).
  Glutaryl-[acp] methyl ester => 3-Ketopimeloyl-[acp] methyl ester. Glutaryl-[acp] methyl ester + Malonyl-[acyl-carrier protein] <=> 3-Ketopimeloyl-[acp] methyl ester + CO2 + Acyl-carrier protein (R10119, EC 2.3.1.179). Catalysed by 3-oxoacyl-[acyl-carrier-protein] synthase II: OXSM.
  Biotin => Biotinyl-5'-AMP. ATP + Biotin <=> Diphosphate + Biotinyl-5'-AMP (R01074, EC 6.3.4.10, 6.3.4.11, 6.3.4.15, 6.3.4.9). Catalysed by biotin---protein ligase: HLCS (106966985).
  Biotinyl-5'-AMP => Holo-[carboxylase]. Biotinyl-5'-AMP + Apo-[carboxylase] <=> AMP + Holo-[carboxylase] (R05145, EC 6.3.4.10, 6.3.4.11, 6.3.4.15, 6.3.4.9). Catalysed by biotin---protein ligase: HLCS.
  Biocytin => L-Lysine + Biotin. Biocytin + H2O <=> Biotin + L-Lysine (R01077, EC 3.5.1.12). Catalysed by biotinidase: BTD (106971609).
